Organism: Thellungiella parvula
Source: PlantRegMap
Method: promoter motif matches that lie in conserved elements or pass the FunTFBS conservation filter

Targets with a functional binding site (FunTFBS) (18):
Tp3g32220, Tp3g03010, Tp3g00070, Tp4g23960, Tp1g24460, Tp6g14100, Tp1g28530, Tp1g14490, Tp5g07030, Tp6g14780, Tp1g04040, Tp7g18770, Tp4g26040, Tp1g33670, Tp1g02380, Tp6g23660, Tp3g00460, Tp2g18040

Targets with a motif in a conserved element (39):
Tp1g23970, Tp3g03920, Tp2g06420, Tp2g27240, Tp6g25710, Tp5g09400, Tp3g03380, Tp6g28400, Tp7g10540, Tp4g25100, Tp7g21840, Tp3g06730, Tp3g18280, Tp3g19420, Tp7g29570, Tp3g04530, Tp5g27970, Tp6g24260, Tp6g04750, Tp6g03650, Tp3g03090, Tp5g26500, Tp3g01900, Tp5g30860, Tp6g25470,
Tp7g09390, Tp3g33030, Tp1g04570, Tp4g14320, Tp1g15800, Tp7g20570, Tp6g17810, Tp1g34360, Tp6g25700, Tp4g01570, Tp1g08370, Tp7g17980, Tp7g16310, Tp1g09770

Regulon: Tp1g27920 targets
